Pyrimidine salvage in Methyloceanibacter caenitepidi Gela4

Genome GCF_000828475.1 (Alphaproteobacteria); 2 of 11 orthologous groups present.

- Udk, Uridine kinase (COG0572; EC 2.7.1.48): GL4_RS07950 (WP_045366471.1, 312 aa)
  (1) uridine + ATP = UMP + ADP + H(+). (2) cytidine + ATP = CMP + ADP + H(+)
- NrdA, Ribonucleotide reductase alpha subunit (COG0209; EC 1.17.4.1): GL4_RS08365 (WP_045366600.1, 1232 aa)
  a 2'-deoxyribonucleoside 5'-diphosphate + [thioredoxin]-disulfide + H2O = a ribonucleoside 5'-diphosphate + [thioredoxin]-dithiol
Not found in this genome: Cdd (COG0295), SsnA (COG0402), Upp (COG0035), PyrR (COG2065), DeoA (COG0213), NrdB (COG0208), Tdk (COG1435), Udp (COG2820), URH1 (COG1957)
